Organism: Musa acuminata
Source: MapMan bin assignment (PLAZA 5.0)

Genes assigned to this bin (2):
- Ma04_g24030
- Ma07_g07100

MapMan bin: Protein homeostasis > ubiquitin-proteasome system > ubiquitin-fold protein conjugation > ubiquitin conjugation (ubiquitylation) > ubiquitin-ligase E3 activities > RING-domain E3 ligase activities > RING-H2-class ligase activities > ubiquitin protein ligase (RIN)
Identifier: 19.2.2.1.4.3.3.5
Parent bin: Protein homeostasis > ubiquitin-proteasome system > ubiquitin-fold protein conjugation > ubiquitin conjugation (ubiquitylation) > ubiquitin-ligase E3 activities > RING-domain E3 ligase activities > RING-H2-class ligase activities
